Pyridoxine 5'-phosphate biosynthesis in Brevundimonas abyssalis TAR-001

Class: Cofactor biosynthesis. Proteins placed by automatic annotation (unreviewed entries).

Sub-pathway: pyridoxine 5'-phosphate from D-erythrose 4-phosphate
Step 4 of 5: 4-hydroxythreonine-4-phosphate dehydrogenase (EC 1.1.1.262). Genes: pdxA (MBEBAB_0133, A0A8E0NAC8)
  4-(phosphooxy)-L-threonine + NAD(+) = 3-amino-2-oxopropyl phosphate + CO2 + NADH [RHEA:32275]
Step 5 of 5: pyridoxine 5'-phosphate synthase (EC 2.6.99.2). Genes: pdxJ (MBEBAB_2601, A0A8E0NDL2)
  3-amino-2-oxopropyl phosphate + 1-deoxy-D-xylulose 5-phosphate = pyridoxine 5'-phosphate + phosphate + 2 H2O + H(+) [RHEA:15265]
